A KEGG organism pathway
Organism: Populus alba (white poplar) (Eukaryotes > Plants > Eudicots > Willow family)
Genes are placed on KEGG's reference pathway by orthology. The organism may not use every step.

Interactions and regulation (reference wiring, genes placed by orthology)
Key: -> activation, -| inhibition, => induced expression, =| repressed expression, --- binding, -+- dissociation, ..> indirect effect, -/- lost interaction, ... state change.
118050308 [RAN] group (118050308 [RAN], 118050309 [RAN], 118051202 [RAN], 118051204 [RAN]) --- 118034454 [XPO1]/118038724 [XPO1]

Genes
118037664: histone acetyltransferase HAC1-like [K04498; EC 2.3.1.48]
118050523: histone acetyltransferase HAC1-like isoform X1 [K04498; EC 2.3.1.48]
118056014: histone acetyltransferase HAC12-like isoform X1 [K04498; EC 2.3.1.48]
118049305: histone acetyltransferase GCN5-like [K06062; EC 2.3.1.48]
118061629: histone acetyltransferase GCN5-like [K06062; EC 2.3.1.48]
118050308: GTP-binding nuclear protein Ran-3-like [K07936]
118050309: GTP-binding nuclear protein Ran-3 [K07936]
118051202: GTP-binding nuclear protein Ran-3-like isoform X1 [K07936]
118051204: GTP-binding nuclear protein Ran-3-like [K07936]
118063138: peptidyl-prolyl cis-trans isomerase Pin1 [K09578; EC 5.2.1.8]
118057353: chromatin structure-remodeling complex protein BSH isoform X2 [K11648]
118049308: protein ELC [K12183]
118053934: protein ELC-like [K12183]
118054738: protein ELC-like [K12183]
118048012: vacuolar protein sorting-associated protein 32 homolog 2 [K12194]
118054172: vacuolar protein sorting-associated protein 32 homolog 2 [K12194]
118030716: vacuolar protein sorting-associated protein 20 homolog 2-like [K12195]
118043480: vacuolar protein sorting-associated protein 20 homolog 2-like [K12195]
118035664: protein SUPPRESSOR OF K(+) TRANSPORT GROWTH DEFECT 1 [K12196]
118045159: protein SUPPRESSOR OF K(+) TRANSPORT GROWTH DEFECT 1 [K12196]
118060066: protein SUPPRESSOR OF K(+) TRANSPORT GROWTH DEFECT 1 [K12196]
118060148: protein SUPPRESSOR OF K(+) TRANSPORT GROWTH DEFECT 1 isoform X1 [K12196]
118039872: vacuolar-sorting protein BRO1-like [K12200]
118057883: vacuolar-sorting protein BRO1-like [K12200]
118034454: protein EXPORTIN 1A isoform X1 [K14290]
118038724: protein EXPORTIN 1A-like isoform X1 [K14290]
118033519: cleavage and polyadenylation specificity factor subunit 6-like [K14398]
118053774: cleavage and polyadenylation specificity factor subunit 6-like isoform X1 [K14398]
118045127: transcription elongation factor SPT4 homolog 2 [K15171]
118060221: transcription elongation factor SPT4 homolog 2 isoform X1 [K15171]
118050608: putative transcription elongation factor SPT5 homolog 1 [K15172]
118058971: putative transcription elongation factor SPT5 homolog 1 [K15172]
118033779: cyclin-T1-5 isoform X2 [K15188]
118046344: cyclin-T1-4 isoform X1 [K15188]
118049098: cyclin-T1-4 [K15188]
118052788: cyclin-T1-3 [K15188]
118054090: LOW QUALITY PROTEIN: cyclin-T1-3-like [K15188]
118055745: cyclin-T1-4 isoform X1 [K15188]

The pathway described above: Viral life cycle - HIV-1 - Populus alba (white poplar)
KEGG pathway palz03250
Class: Genetic Information Processing > Information processing in viruses
